# Protein biosynthesis > aminoacyl-tRNA synthetase activities > histidine-tRNA ligase

Organism: Lotus japonicus
Source: MapMan bin assignment (MapMan store resource 543)

Genes assigned to this bin (2):
- lotjagi1g1v0688700
- lotjagi4g1v0456100

Identifier: 17.2.10
Parent bin: Protein biosynthesis > aminoacyl-tRNA synthetase activities
